Glyoxylate cycle in Pseudooceanicola pacificus

Class: Carbohydrate metabolism. Proteins placed by automatic annotation (unreviewed entries).

Sub-pathway: (S)-malate from isocitrate
Step 2 of 2: malate synthase (EC 2.3.3.9). Genes: glcB (GLS40_12985, A0A844WCY4)
  glyoxylate + acetyl-CoA + H2O = (S)-malate + CoA + H(+) [RHEA:18181]
